One subsystem of 78355.7 (emmamglass/ProbioticsAndWomensHealth), a genome-scale metabolic model of Streptomyces somaliensis: 34 reactions and 53 genes.
The model file names no subsystems; reactions are grouped by the subsystem or pathway that their identifiers have in BiGG, VMH, KEGG or MetaCyc, so a group may be only a fragment of its pathway.
Gene identifiers with a prefix, such as mpli:E1742_15390, appear to be sequence matches in KEGG and can belong to other species.

1. D-Serine Ammonia-Lyase, EC 4.3.1.18
   D-Serine => NH3 + Pyruvate  (cytosol)
   Genes: mpli:E1742_15390

2. R09800, EC 3.5.4.44
   Ectoine + H2O <=> (2S)-2-acetamido-4-aminobutanoate  (cytosol)
   Genes: hadh:FRZ61_08310 or rbg:BG454_09340 or rel:REMIM1_PE00247

3. N2-acetyl-L-2,4-diaminobutanoate amidohydrolase, EC 3.5.1.-, 3.5.1.125
   H2O + (2S)-2-acetamido-4-aminobutanoate <=> Acetate + L-2,4-Diaminobutyrate  (cytosol)
   Genes: daa:AKL17_0185

4. L-2,4-diaminobutanoate carboxy-lyase, EC 4.1.1.86
   L-2,4-Diaminobutyrate + H+ => 1,3-Propanediamine + CO2  (cytosol)
   Genes: srn:A4G23_01834 or srn:A4G23_04772

5. L-2,4-diaminobutyrate:2-oxoglutarate 4-aminotransferase, EC 2.6.1.-, 2.6.1.76
   L-Glutamate + L-Aspartate4-semialdehyde <=> 2-Oxoglutarate + L-2,4-Diaminobutyrate  (cytosol)
   Genes: cfu:CFU_2187 or srn:A4G23_04773 or plu:plu2191

6. 3Php Transaminase, EC 2.6.1.52
   2-Oxoglutarate + phosphoserine <=> 3-Phosphonooxypyruvate + L-Glutamate  (cytosol)
   Genes: srn:A4G23_02358

7. Phosphoglycerate Dehydrogenase, EC 1.1.1.95
   NAD + 3-Phosphoglycerate <=> NADH + H+ + 3-Phosphonooxypyruvate  (cytosol)
   Genes: tth:TT_C1209 or srn:A4G23_04076

8. Creatine amidinohydrolase, EC 3.5.3.3
   Creatine + H2O => Urea + Sarcosine  (cytosol)
   Genes: mamo:A6B35_32655 or aby:p3ABAYE0029

9. ATP:L-homoserine O-phosphotransferase, EC 2.7.1.39
   L-Homoserine + ATP => O-Phospho-L-homoserine + ADP + H+  (cytosol)
   Genes: brf:E4M01_03900 or srn:A4G23_03947

10. O-Phospho-L-homoserine phospho-lyase (adding water), EC 4.2.3.1, 4.2.99.2
   H2O + O-Phospho-L-homoserine => Phosphate + L-Threonine  (cytosol)
   Genes: srn:A4G23_03946 or srn:A4G23_02440 or srn:A4G23_03721

11. L-Threonine:NAD+ oxidoreductase, EC 1.1.1.103
   L-Threonine + NAD <=> L-2-Amino-acetoacetate + NADH + H+  (cytosol)
   Genes: srn:A4G23_04959

12. Acetyl-Coa:Glycine C-Acetyltransferase, EC 2.3.1.29
   Acetyl-CoA + Glycine <=> CoA + L-2-Amino-acetoacetate  (cytosol)
   Genes: srn:A4G23_04958

13. Threonine Aldolase, EC 4.1.2.5
   L-Threonine <=> Glycine + Acetaldehyde  (cytosol)
   Genes: gau:GAU_1110 or srn:A4G23_00403 or stre:GZL_08365

14. 5,10-Methylenetetrahydrofolate:glycine hydroxymethyltransferase, EC 2.1.2.1
   L-Serine + Tetrahydrofolate <=> H2O + Glycine + 5-10-Methylenetetrahydrofolate  (cytosol)
   Genes: aji:C0Z10_10315 or srn:A4G23_04039 or kau:B6264_26770 or srn:A4G23_03956

15. Rxn0-5234.M.Chlamyexp.L-Allo-Threonine, EC 4.1.2.48, 4.1.2.49, 4.1.2.5
   L-Allothreonine <=> Glycine + Acetaldehyde  (cytosol)
   Genes: gau:GAU_1110 or srn:A4G23_00403 or stre:GZL_08365

16. Glycine-Cleavage Complex (Lipoylprotein), Mitochondrial, EC 1.4.4.2
   Glycine + H+ + Lipoylprotein <=> CO2 + S-Aminomethyldihydrolipoylprotein  (cytosol)
   Genes: srn:A4G23_00625

17. S-Aminomethyldihydrolipoylprotein:(6S)-Tetrahydrofolate Aminomethyltransferase (Ammonia-Forming), EC 2.1.2.10
   S-Aminomethyldihydrolipoylprotein + Tetrahydrofolate <=> NH3 + 5-10-Methylenetetrahydrofolate + Dihydrolipolprotein  (cytosol)
   Genes: srn:A4G23_04041 or nag:AArcMg_0401

18. dihydrolipoylprotein:NAD+ oxidoreductase, EC 1.8.1.4
   Dihydrolipolprotein + NAD <=> Lipoylprotein + NADH + H+  (cytosol)
   Genes: aoe:Clos_1037 or sve:SVEN_1842 or srn:A4G23_02801

19. L-serine dehydratase, EC 4.3.1.19
   L-Threonine => NH3 + 2-Oxobutyrate  (cytosol)
   Genes: srn:A4G23_02311

20. Homoserine Dehydrogenase, EC 1.1.1.3
   NAD + L-Homoserine <=> L-Aspartate4-semialdehyde + NADH + H+  (cytosol)
   Genes: srn:A4G23_03945

21. Homoserine Dehydrogenase, EC 1.1.1.3
   NADP + L-Homoserine <=> NADPH + H+ + L-Aspartate4-semialdehyde  (cytosol)
   Genes: srn:A4G23_03945

22. Aspartate-Semialdehyde Dehydrogenase, EC 1.2.1.11
   4-Phospho-L-aspartate + NADPH + H+ <=> NADP + Phosphate + L-Aspartate4-semialdehyde  (cytosol)
   Genes: kci:CKCE_0405 or srn:A4G23_01720

23. L-O-Phosphoserine phosphohydrolase, EC 3.1.3.3
   phosphoserine + H2O => Phosphate + L-Serine  (cytosol)
   Genes: srn:A4G23_01035

24. L-Serine Ammonia-Lyase, EC 4.2.1.13, 4.3.1.17, 4.3.1.19
   L-Serine => NH3 + Pyruvate  (cytosol)
   Genes: srn:A4G23_04038 or srn:A4G23_02311

25. Tryptophan Synthase, EC 4.2.1.20
   L-Serine + Indoleglycerol phosphate <=> H2O + L-Tryptophan + Glyceraldehyde3-phosphate  (cytosol)
   Genes: srn:A4G23_01221 or samb:SAM23877_2124 or srn:A4G23_01220

26. L-Serine Hydro-Lyase (Adding Hydrogen Sulfide, L-Cysteine-Forming), EC 4.2.1.22
   L-Serine + H+ + H2S <=> H2O + L-Cysteine  (cytosol)
   Genes: srn:A4G23_02101 or psuu:Psuf_005310

27. CYSTATHIONINE-BETA-SYNTHASE-RXN, EC 4.2.1.22
   L-Serine + Homocysteine <=> H2O + (2R)-2-azaniumyl-4-{[(2R)-2-azaniumyl-2-carboxylatoethyl]sulfanyl}butanoate  (cytosol)
   Genes: srn:A4G23_02101 or psuu:Psuf_005310

28. Cdp-Diacylglycerol:L-Serine 3-Phosphatidyltransferase, EC 2.7.8.8
   L-Serine + CDP-diacylglycerol <=> ps_BS + CMP + H+  (cytosol)
   Genes: srn:A4G23_04911

29. Aminoacetone:Oxygen Oxidoreductase(Deaminating), EC 1.4.3.21, 1.4.3.4
   Aminoacetone + H2O + O2 => NH3 + H2O2 + 2-Oxopropanal  (cytosol)
   Genes: sle:sle_03730

30. Cystathionine gamma-lyase, EC 4.4.1.1
   H2O + Cystathionine => NH3 + L-Cysteine + 2-Oxobutyrate  (cytosol)
   Genes: srn:A4G23_02776

31. choline,reduced-ferredoxin:oxygen oxidoreductase, EC 1.14.15.7
   O2 + 2 H+ + Choline + 2 Reducedferredoxin <=> Betaine aldehyde + 2 H2O + 2 Oxidizedferredoxin  (cytosol)
   Genes: htq:FRZ44_04650

32. Betaine-Aldehyde Dehydrogenase, EC 1.2.1.8
   H2O + NAD + Betaine aldehyde <=> BET + NADH + 2 H+  (cytosol)
   Genes: bbar:RHAL1_02307 or aua:M673_09335

33. P-Cumic Alcohol:Nadp+ Oxidoreductase, EC 1.2.1.8
   H2O + NADP + Betaine aldehyde <=> NADPH + 2 H+ + BET  (cytosol)
   Genes: bbar:RHAL1_02307 or aua:M673_09335

34. Aspartate Kinase, EC 2.7.2.4
   ATP + L-Aspartate <=> ADP + 4-Phospho-L-aspartate  (cytosol)
   Genes: srn:A4G23_02995

Subsystem: Glycine, serine and threonine metabolism